# Multi-process regulation > circadian clock system > core oscillator protein (LHY/CCA1)

Organism: Coffea canephora
Source: MapMan bin assignment (PLAZA 5.0)

Genes assigned to this bin (1):
- Cc02_g39990

Identifier: 27.1.1
Parent bin: Multi-process regulation > circadian clock system
